Organism: Beta vulgaris
Source: MapMan bin assignment (PLAZA 5.0)

Component (1):
EL10Ac5g12365

Component (1):
EL10Ac4g07775

MapMan bin: Cell cycle organisation > mitosis and meiosis > meiotic recombination > meiotic crossover > class I interference-sensitive crossover pathway > MSH4-MSH5 Holliday junction stabilizing heterodimer
Identifier: 13.3.5.5.1.2
Parent bin: Cell cycle organisation > mitosis and meiosis > meiotic recombination > meiotic crossover > class I interference-sensitive crossover pathway
Child terms with annotated genes: Cell cycle organisation > mitosis and meiosis > meiotic recombination > meiotic crossover > class I interference-sensitive crossover pathway > MSH4-MSH5 Holliday junction stabilizing heterodimer > component MSH4 (1); Cell cycle organisation > mitosis and meiosis > meiotic recombination > meiotic crossover > class I interference-sensitive crossover pathway > MSH4-MSH5 Holliday junction stabilizing heterodimer > component MSH5 (1)
